Phenylacetate degradation in Neobacillus mesonae

Class: Aromatic compound metabolism. Proteins placed by automatic annotation (unreviewed entries).

Member: phenylacetate--CoA ligase (EC 6.2.1.30). Genes: paaF (CHR53_20340, A0A3T0I255)
  2-phenylacetate + ATP + CoA = phenylacetyl-CoA + AMP + diphosphate [RHEA:20956]
